L-leucine biosynthesis in Psychrosphaera saromensis

Class: Amino-acid biosynthesis. Proteins placed by automatic annotation (unreviewed entries).

Sub-pathway: L-leucine from 3-methyl-2-oxobutanoate
Step 1 of 4: 2-isopropylmalate synthase (EC 2.3.3.13). Genes: leuA (BTO11_03405, A0A2S7V0S7)
  3-methyl-2-oxobutanoate + acetyl-CoA + H2O = (2S)-2-isopropylmalate + CoA + H(+) [RHEA:21524]
Step 2 of 4: 3-isopropylmalate dehydratase (EC 4.2.1.33). Genes: leuD (BTO11_03420, A0A2S7US32), leuC (BTO11_03415, A0A2S7USS7)
  (2R,3S)-3-isopropylmalate = (2S)-2-isopropylmalate [RHEA:32287]
Step 3 of 4: 3-isopropylmalate dehydrogenase (EC 1.1.1.85). Genes: leuB (BTO11_03410, A0A2S7US23)
  (2R,3S)-3-isopropylmalate + NAD(+) = 4-methyl-2-oxopentanoate + CO2 + NADH [RHEA:32271]
Step 4 of 4: branched-chain-amino-acid transaminase (EC 2.6.1.42). Genes: ilvE (BTO11_02915, A0A2S7URZ9)
  L-isoleucine + 2-oxoglutarate = (S)-3-methyl-2-oxopentanoate + L-glutamate [RHEA:24801]
  L-valine + 2-oxoglutarate = 3-methyl-2-oxobutanoate + L-glutamate [RHEA:24813]
  L-leucine + 2-oxoglutarate = 4-methyl-2-oxopentanoate + L-glutamate [RHEA:18321]
